Vesicle trafficking > anterograde trafficking > vacuolar protein sorting
Manihot esculenta, MapMan bin assignment (MapMan store resource 540)

Identifier: 22.1.4
Parent bin: Vesicle trafficking > anterograde trafficking
Child terms with annotated genes: Vesicle trafficking > anterograde trafficking > vacuolar protein sorting > lytic vacuole sorting receptor (VSR) (5); Vesicle trafficking > anterograde trafficking > vacuolar protein sorting > storage vacuole sorting receptor (RMR) (4); Vesicle trafficking > anterograde trafficking > vacuolar protein sorting > regulatory protein (COV1) (6); Vesicle trafficking > anterograde trafficking > vacuolar protein sorting > co-chaperone (GRV2) (2)

Vesicle trafficking > anterograde trafficking > vacuolar protein sorting > lytic vacuole sorting receptor (VSR) (5):
- LOC110604249 (vacuolar-sorting receptor 6)
- LOC110619504 (vacuolar-sorting receptor 3)
- LOC110624775 (vacuolar-sorting receptor 3)
- LOC110622745 (vacuolar-sorting receptor 1)
- LOC110621709 (vacuolar-sorting receptor 1)

Vesicle trafficking > anterograde trafficking > vacuolar protein sorting > storage vacuole sorting receptor (RMR) (4):
LOC110606750, LOC110608782, LOC110609402, manes.01g148000

Vesicle trafficking > anterograde trafficking > vacuolar protein sorting > regulatory protein (COV1) (6):
- LOC110615163 (protein LIKE COV 3)
- LOC110609911 (protein LIKE COV 3)
- LOC110603732 (protein LIKE COV 1)
- LOC110608448 (protein LIKE COV 2)
- LOC110612212 (protein LIKE COV 1)
- LOC110627320 (protein LIKE COV 2)

Vesicle trafficking > anterograde trafficking > vacuolar protein sorting > co-chaperone (GRV2) (2):
LOC110603898, LOC110611353
